Asparagine biosynthesis in Candidatus Competibacteraceae bacterium

Genome GCA_016699715.1 (Gammaproteobacteria); 1 of 2 orthologous groups present.

- AsnB, Asparagine synthetase B (glutamine-hydrolyzing) (COG0367; EC 6.3.5.4): IPM89_04815 (QQS55141.1, 595 aa), IPM89_06845 (QQS55501.1, 598 aa), IPM89_09985 (QQS53240.1, 677 aa)
  L-aspartate + L-glutamine + ATP + H2O = L-asparagine + L-glutamate + AMP + diphosphate + H(+)
Not found in this genome: AsnA (COG2502)
